MapMan bin: Amino acid metabolism > degradation > gamma-aminobutyrate (GABA) > succinate formation
Species: Amborella trichopoda
Database: MapMan bin assignment (PLAZA 5.0)
Identifier: 4.2.2.2
Parent bin: Amino acid metabolism > degradation > gamma-aminobutyrate (GABA)
Child terms with annotated genes: Amino acid metabolism > degradation > gamma-aminobutyrate (GABA) > succinate formation > NAD-dependent succinic semialdehyde dehydrogenase (1)

Amino acid metabolism > degradation > gamma-aminobutyrate (GABA) > succinate formation > NAD-dependent succinic semialdehyde dehydrogenase (1):
ATR0697G108
